heme biosynthetic pathway
Rattus rattus, Rat Genome Database Pathway Ontology annotations

Those metabolic reactions involved in the biosynthesis of heme - an iron-containing compound where the iron is complexed within a porphyrin heterocyclic ring. There are several kinds of heme depending on the composition of their side chain. Heme serves as a prosthetic group for several classes of proteins that include hemoglobin and myoglobin, cytochromes, peroxidases, catalases and others.

Identifier: PW:0000218
Parent terms: is a heme metabolic pathway; is a iron utilization pathway
Evidence codes: ISO sequence orthology

Genes annotated directly (10):
- Alad (aminolevulinate dehydratase): ISO PMID:16839620
- Alas1 (5'-aminolevulinate synthase 1): ISO PMID:16125296; ISO PMID:16839620
- Cpox (coproporphyrinogen oxidase): ISO PMID:16839620
- Fech (ferrochelatase): ISO PMID:16839620
- Hmbs (hydroxymethylbilane synthase): ISO PMID:16839620; ISO PMID:1781034
- Ppox (protoporphyrinogen oxidase): ISO PMID:16839620; ISO PMID:3663105
- Slc25a38 (solute carrier family 25 member 38): ISO PMID:26785297
- Tspo (translocator protein): ISO PMID:26785297
- Urod (uroporphyrinogen decarboxylase): ISO PMID:10416273; ISO PMID:16839620
- Uros (uroporphyrinogen III synthase): ISO PMID:16839620; ISO PMID:3327431
